Nitrogen metabolism in Uncinocarpus reesii 1704

Class: Energy metabolism. Proteins placed by automatic annotation (unreviewed entries).

Member: glutamate synthase (NADH) (EC 1.4.1.14). Genes: UREG_03225 (C4JPQ3)
  2 L-glutamate + NAD(+) = L-glutamine + 2-oxoglutarate + NADH + H(+) [RHEA:13753]
